Organism: Holdemanella porci. Proteins placed by automatic annotation (unreviewed entries).

Sub-pathway: ppGpp from GTP
Step 1 of 2: GTP diphosphokinase (EC 2.7.6.5). Genes: FYJ55_05355 (A0A6N7V1P9)
  GTP + ATP = guanosine 3'-diphosphate 5'-triphosphate + AMP [RHEA:22088]

Not placed at a step:
Other members. Genes: FYJ55_01310 (A0A6N7VGP3), FYJ55_09410 (A0A6N7VJQ6)

Pathway: ppGpp biosynthesis (purine metabolism) in Holdemanella porci.
